Phospholipid metabolism in Campylobacter estrildidarum

Class: Lipid metabolism. Proteins placed by automatic annotation (unreviewed entries).

Member: acyl phosphate:glycerol-3-phosphate acyltransferase (EC 2.3.1.275). Genes: plsY (CQA69_03360, A0A4U7BHR7)
  an acyl phosphate + sn-glycerol 3-phosphate = a 1-acyl-sn-glycero-3-phosphate + phosphate [RHEA:34075]
Member: phosphate acyltransferase (EC 2.3.1.274). Genes: plsX (CQA69_03250, A0A4V6DWH7)
  a fatty acyl-[ACP] + phosphate = an acyl phosphate + holo-[ACP] [RHEA:42292]
